# Butanoate metabolism - Streptomyces graminofaciens
KEGG pathway sgrf00650
Organism: Streptomyces graminofaciens (Prokaryotes > Bacteria > Actinomycetota > Streptomyces)
Derived from the reference map by orthology, which does not show that the pathway is active here.
Class: Metabolism > Carbohydrate metabolism

[GABA (gamma-Aminobutyrate) shunt (module M00027, complete in this genome)]
1) L-Glutamate => 4-Aminobutanoate. L-Glutamate <=> 4-Aminobutanoate + CO2 (R00261, EC 4.1.1.15). Catalysed by glutamate decarboxylase: SGFS_068520.
2) 4-Aminobutanoate <=> Succinate semialdehyde. 4-Aminobutanoate + 2-Oxoglutarate <=> Succinate semialdehyde + L-Glutamate (R01648, EC 2.6.1.19). Catalysed by 4-aminobutyrate aminotransferase: SGFS_098810, SGFS_030600; 4-aminobutyrate aminotransferase / (S)-3-amino-2-methylpropionate transaminase / 5-aminovalerate transaminase: SGFS_018190, SGFS_038890.
3) Succinate semialdehyde => Succinate. Succinate semialdehyde + NAD+ + H2O <=> Succinate + NADH + H+ (R00713, EC 1.2.1.16). Catalysed by succinate-semialdehyde dehydrogenase / glutarate-semialdehyde dehydrogenase: SGFS_095780, SGFS_098830, SGFS_003000, SGFS_069810, SGFS_072980. Alternatively: Succinate semialdehyde + NADP+ + H2O <=> Succinate + NADPH + H+ (R00714, EC 1.2.1.16, 1.2.1.79). Catalysed by succinate-semialdehyde dehydrogenase / glutarate-semialdehyde dehydrogenase: SGFS_095780, SGFS_098830, SGFS_003000, SGFS_069810, SGFS_072980.

[Further reactions]
* Acetyl-CoA <=> Acetoacetyl-CoA. 2 Acetyl-CoA <=> CoA + Acetoacetyl-CoA (R00238, EC 2.3.1.9). Catalysed by acetyl-CoA C-acetyltransferase: SGFS_099230, SGFS_008770, SGFS_016890, SGFS_022030, SGFS_027010, SGFS_035360, SGFS_042090, SGFS_050410, SGFS_081140, SGFS_085850.
* (S)-3-Hydroxy-3-methylglutaryl-CoA => Acetoacetate + Acetyl-CoA. (S)-3-Hydroxy-3-methylglutaryl-CoA <=> Acetyl-CoA + Acetoacetate (R01360, EC 4.1.3.4). Catalysed by hydroxymethylglutaryl-CoA lyase: SGFS_097960, SGFS_074160.
* Acetoacetate <=> Acetoacetyl-CoA. Succinyl-CoA + Acetoacetate <=> Succinate + Acetoacetyl-CoA (R00410, EC 2.8.3.5). Catalysed by 3-oxoacid CoA-transferase subunit A: SGFS_027330, SGFS_030900; 3-oxoacid CoA-transferase subunit B: SGFS_027340, SGFS_030890.
* Acetoacetate => Acetoacetyl-CoA. ATP + Acetoacetate + CoA <=> AMP + Diphosphate + Acetoacetyl-CoA (R01357, EC 6.2.1.16). Catalysed by acetoacetyl-CoA synthetase: SGFS_094050, SGFS_009540, SGFS_035160.
* Propan-2-ol <=> Acetone. Propan-2-ol + NAD+ <=> Acetone + NADH + H+ (R10703, EC 1.1.1.-). Catalysed by alcohol dehydrogenase: SGFS_009070.
* Succinate <=> Fumarate. Quinone + Succinate <=> Hydroquinone + Fumarate (R02164, EC 1.3.5.1). Catalysed by succinate dehydrogenase flavoprotein subunit: SGFS_096820, SGFS_045160, SGFS_073730; succinate dehydrogenase iron-sulfur subunit: SGFS_096830, SGFS_045170, SGFS_073720; succinate dehydrogenase cytochrome b subunit: SGFS_096810, SGFS_073750; succinate dehydrogenase membrane anchor subunit: SGFS_073740.
* (R)-Malate <=> Pyruvate. (R)-Malate + NAD+ <=> Pyruvate + CO2 + NADH + H+ (R00215, EC 1.1.1.83). Catalysed by tartrate dehydrogenase/decarboxylase / D-malate dehydrogenase: SGFS_023510.
* Pyruvate => (S)-2-Acetolactate. (S)-2-Acetolactate + CO2 <=> 2 Pyruvate (R00226, EC 2.2.1.6). Catalysed by acetolactate synthase I/II/III large subunit: SGFS_040320, SGFS_074270, SGFS_084420; acetolactate synthase I/III small subunit: SGFS_040310.
* (R)-Acetoin <=> (R,R)-Butane-2,3-diol. (R,R)-Butane-2,3-diol + NAD+ <=> (R)-Acetoin + NADH + H+ (R02946, EC 1.1.1.4). Catalysed by (R,R)-butanediol dehydrogenase / meso-butanediol dehydrogenase / diacetyl reductase: SGFS_053380, SGFS_031920.
* Diacetyl => (R)-Acetoin. (R)-Acetoin + NAD+ <=> Diacetyl + NADH + H+ (R02855, EC 1.1.1.303). Catalysed by (R,R)-butanediol dehydrogenase / meso-butanediol dehydrogenase / diacetyl reductase: SGFS_053380, SGFS_031920.
* Pyruvate => Acetyl-CoA. 2 Reduced ferredoxin + Acetyl-CoA + CO2 + 2 H+ <=> 2 Oxidized ferredoxin + Pyruvate + CoA (R01196, EC 1.2.7.11). Catalysed by 2-oxoglutarate/2-oxoacid ferredoxin oxidoreductase subunit alpha: SGFS_071190; 2-oxoglutarate/2-oxoacid ferredoxin oxidoreductase subunit beta: SGFS_071180.
* Butanal => Butanoyl-CoA. Butanal + CoA + NAD+ <=> Butanoyl-CoA + NADH + H+ (R01172, EC 1.2.1.10). Catalysed by acetaldehyde dehydrogenase: SGFS_010960.
* Crotonoyl-CoA => Butanoyl-CoA. Butanoyl-CoA + NAD+ <=> Crotonoyl-CoA + NADH + H+ (R01171, EC 1.3.1.44). Catalysed by enoyl-[acyl-carrier protein] reductase / trans-2-enoyl-CoA reductase (NAD+): SGFS_035560.
* Crotonoyl-CoA <=> (S)-3-Hydroxybutanoyl-CoA. (S)-3-Hydroxybutanoyl-CoA <=> Crotonoyl-CoA + H2O (R03026, EC 4.2.1.17). Catalysed by enoyl-CoA hydratase: SGFS_006340, SGFS_041130, SGFS_078710; 3-hydroxyacyl-CoA dehydrogenase / enoyl-CoA hydratase / 3-hydroxybutyryl-CoA epimerase: SGFS_027000.
* (S)-3-Hydroxybutanoyl-CoA <=> Acetoacetyl-CoA. (S)-3-Hydroxybutanoyl-CoA + NAD+ <=> Acetoacetyl-CoA + NADH + H+ (R01975, EC 1.1.1.35). Catalysed by 3-hydroxyacyl-CoA dehydrogenase / enoyl-CoA hydratase / 3-hydroxybutyryl-CoA epimerase: SGFS_027000; 3-hydroxyacyl-CoA dehydrogenase: SGFS_022330.
* (S)-3-Hydroxybutanoyl-CoA <=> Acetoacetyl-CoA. (S)-3-Hydroxybutanoyl-CoA + NADP+ <=> Acetoacetyl-CoA + NADPH + H+ (R01976, EC 1.1.1.157). Catalysed by 3-hydroxybutyryl-CoA dehydrogenase: SGFS_091950, SGFS_014130, SGFS_099810, SGFS_016920, SGFS_017030, SGFS_018140, SGFS_021580, SGFS_025460, SGFS_035420, SGFS_042230, SGFS_060390, SGFS_078700.
* (S)-3-Hydroxybutanoyl-CoA <=> (R)-3-Hydroxybutanoyl-CoA (R03276, EC 5.1.2.3). Catalysed by 3-hydroxyacyl-CoA dehydrogenase / enoyl-CoA hydratase / 3-hydroxybutyryl-CoA epimerase: SGFS_027000.
* Crotonoyl-CoA => Butanoyl-CoA. Butanoyl-CoA + NADP+ <=> Crotonoyl-CoA + NADPH + H+ (R09738, EC 1.3.1.86). Catalysed by crotonyl-CoA reductase: SGFS_014140, SGFS_030170, SGFS_032050.
* meso-2,3-Butanediol <=> (S)-Acetoin. meso-2,3-Butanediol + NAD+ <=> (S)-Acetoin + NADH + H+ (R10504, EC 1.1.1.-). Catalysed by (R,R)-butanediol dehydrogenase / meso-butanediol dehydrogenase / diacetyl reductase: SGFS_053380, SGFS_031920.

[Compounds on the reference map, across all species]
Pyruvate; Acetyl-CoA; L-Glutamate; 2-Oxoglutarate; Succinate; Succinyl-CoA; Fumarate; Methanol; Butanoyl-CoA; Acetoacetate; Acetone; Succinate semialdehyde; Butanoic acid; Acetoacetyl-CoA; 4-Aminobutanoate; (S)-3-Hydroxy-3-methylglutaryl-CoA; (R)-Malate; Diacetyl; (R)-Acetoin; Crotonoyl-CoA; 4-Hydroxybutanoic acid; (R)-3-Hydroxybutanoate; (S)-3-Hydroxybutanoyl-CoA; Maleic acid; Butanal; (S)-Acetoin; Propan-2-ol; Vinylacetyl-CoA; Glutaconyl-1-CoA; Butanoylphosphate; 2-Hydroxyglutarate; (R,R)-Butane-2,3-diol; (S,S)-Butane-2,3-diol; 2-Hydroxyglutaryl-CoA; (R)-3-Hydroxybutanoyl-CoA; (R)-3-((R)-3-Hydroxybutanoyloxy)butanoate; (S)-2-Acetolactate; 1-Butanol; Poly-beta-hydroxybutyrate; 3-Butynoate; 3-Butyn-1-al; 3-Butyn-1-ol; 4-Hydroxybutyryl-CoA; Methyl acetate; meso-2,3-Butanediol; Propane; Butane

[Modules complete in this genome]
* GABA (gamma-Aminobutyrate) shunt (M00027)

[Related pathways]
* Glycolysis / Gluconeogenesis; Citrate cycle (TCA cycle); Alanine, aspartate and glutamate metabolism; Arginine and proline metabolism; Pyruvate metabolism; Vitamin B6 metabolism; Biosynthesis of type II polyketide backbone
